# Lysine degradation - Paraburkholderia sabiae
KEGG pathway psaa00310
Organism: Paraburkholderia sabiae (Prokaryotes > Bacteria > Betaproteobacteria > Paraburkholderia)
Derived from the reference map by orthology, which does not show that the pathway is active here.
Class: Metabolism > Amino acid metabolism

Reactions
5-Oxopentanoate <=> Glutarate. 5-Oxopentanoate + NAD+ + H2O <=> Glutarate + NADH + H+ (R02401, EC 1.2.1.20). Catalysed by succinate-semialdehyde dehydrogenase / glutarate-semialdehyde dehydrogenase: QEN71_09765, gabD (QEN71_11690), QEN71_12060, QEN71_17165, QEN71_19970, QEN71_31995, QEN71_38485, QEN71_38770.
Glutarate => Glutaryl-CoA. Glutarate + Succinyl-CoA <=> Glutaryl-CoA + Succinate (R13035, EC 2.8.3.-). Catalysed by glutaryl-CoA transferase: QEN71_04980.
Glutaryl-CoA => Crotonoyl-CoA. Glutaryl-CoA + Electron-transferring flavoprotein <=> Crotonoyl-CoA + Reduced electron-transferring flavoprotein + CO2 (R02488, EC 1.3.8.6). Catalysed by glutaryl-CoA dehydrogenase: QEN71_26175.
Crotonoyl-CoA => (S)-3-Hydroxybutanoyl-CoA. (S)-3-Hydroxybutanoyl-CoA <=> Crotonoyl-CoA + H2O (R03026, EC 4.2.1.17). Catalysed by enoyl-CoA hydratase: QEN71_27490.
Acetoacetyl-CoA => Acetyl-CoA. 2 Acetyl-CoA <=> CoA + Acetoacetyl-CoA (R00238, EC 2.3.1.9). Catalysed by acetyl-CoA C-acetyltransferase: QEN71_01125, QEN71_18320, QEN71_18725, QEN71_22170, QEN71_22195, QEN71_22965.
D-Lysine <=> 6-Amino-2-oxohexanoate (R13034). Catalysed by D-lysine oxidase: QEN71_09610, QEN71_12475.
Delta1-Piperideine-2-carboxylate => L-Pipecolate. L-Pipecolate + NADP+ <=> Delta1-Piperideine-2-carboxylate + NADPH + H+ (R02203, EC 1.5.1.1). Catalysed by 1-piperideine-2-carboxylate/1-pyrroline-2-carboxylate reductase [NAD(P)H]: QEN71_08000.
L-2-Aminoadipate 6-semialdehyde <=> L-2-Aminoadipate (R13037). Catalysed by L-aminoadipate-semialdehyde dehydrogenase: QEN71_14810, QEN71_40170.
[Dihydrolipoyllysine-residue succinyltransferase] S-glutaryldihydrolipoyllysine => Glutaryl-CoA. Glutaryl-CoA + Enzyme N6-(dihydrolipoyl)lysine <=> CoA + [Dihydrolipoyllysine-residue succinyltransferase] S-glutaryldihydrolipoyllysine (R02571, EC 2.3.1.61). Catalysed by 2-oxoglutarate dehydrogenase E2 component (dihydrolipoamide succinyltransferase): odhB (QEN71_23050).
Enzyme N6-(dihydrolipoyl)lysine => Enzyme N6-(lipoyl)lysine. Enzyme N6-(dihydrolipoyl)lysine + NAD+ <=> Enzyme N6-(lipoyl)lysine + NADH + H+ (R07618, EC 1.8.1.4). Catalysed by dihydrolipoyl dehydrogenase: lpdA (QEN71_05735), QEN71_10420, lpdA (QEN71_23045), lpdA (QEN71_40200).
(S)-5-Amino-3-oxohexanoic acid => Acetoacetate + L-3-Aminobutyryl-CoA. (S)-5-Amino-3-oxohexanoic acid + Acetyl-CoA <=> L-3-Aminobutyryl-CoA + Acetoacetate (R10564, EC 2.3.1.247). Catalysed by 3-keto-5-aminohexanoate cleavage enzyme: QEN71_35355.
L-Lysine => N6-(L-1,3-Dicarboxypropyl)-L-lysine. N6-(L-1,3-Dicarboxypropyl)-L-lysine + NAD+ + H2O <=> L-Lysine + 2-Oxoglutarate + NADH + H+ (R00715, EC 1.5.1.7). Catalysed by saccharopine dehydrogenase (NAD+, L-lysine forming): QEN71_40330.
Delta1-Piperideine-2-carboxylate => L-Pipecolate. L-Pipecolate + NAD+ <=> Delta1-Piperideine-2-carboxylate + NADH + H+ (R02201, EC 1.5.1.1). Catalysed by 1-piperideine-2-carboxylate/1-pyrroline-2-carboxylate reductase [NAD(P)H]: QEN71_08000.
4-Trimethylammoniobutanal => 4-Trimethylammoniobutanoate. 4-Trimethylammoniobutanal + NAD+ + H2O <=> 4-Trimethylammoniobutanoate + NADH + H+ (R03283, EC 1.2.1.3). Catalysed by aldehyde dehydrogenase (NAD+): QEN71_07095, QEN71_13660, QEN71_20190, QEN71_20435, QEN71_21065, QEN71_23575, QEN71_24920, QEN71_31875, QEN71_31960, QEN71_37075, QEN71_38170, QEN71_42020.
